# Sulfur relay system - Delphinus delphis (saddleback dolphin)
KEGG pathway ddp04122
Organism: Delphinus delphis (saddleback dolphin) (Eukaryotes > Animals > Mammals > Artiodactyla)
Derived from the reference map by orthology, which does not show that the pathway is active here.
Class: Genetic Information Processing > Folding, sorting and degradation

Interactions and regulation (reference wiring, genes placed by orthology):
Key: -> activation, -| inhibition, => induced expression, =| repressed expression, --- binding, -+- dissociation, ..> indirect effect, -/- lost interaction, ... state change.
NFS1 -> MPST/TST
MPST/TST -> MOCS3/132419826 [MOCS3]
CTU1/132416410 [CTU1] -> CTU2
NFS1 -> MOCS3/132419826 [MOCS3]
URM1 -> MOCS3/132419826 [MOCS3]
MOCS2 --- MOCS3/132419826 [MOCS3]; 132426585 [MOCS2A]

Genes:
MPST (132434051): (RefSeq) 3-mercaptopyruvate sulfurtransferase isoform X2 [K01011; EC 2.8.1.1, 2.8.1.2]
TST (132434052): (RefSeq) thiosulfate sulfurtransferase [K01011; EC 2.8.1.1, 2.8.1.2]
MOCS2 (132423587): (RefSeq) molybdopterin synthase catalytic subunit [K03635; EC 2.8.1.12]
NFS1 (132437591): (RefSeq) cysteine desulfurase [K04487; EC 2.8.1.7]
132419826: LOW QUALITY PROTEIN: adenylyltransferase and sulfurtransferase MOCS3-like [K11996; EC 2.7.7.80, 2.8.1.11]
MOCS3 (132439004): (RefSeq) adenylyltransferase and sulfurtransferase MOCS3 [K11996; EC 2.7.7.80, 2.8.1.11]
URM1 (132427032): ubiquitin related modifier 1 [K12161]
CTU1 (132416409): cytoplasmic tRNA 2-thiolation protein 1 [K14168; EC 2.7.7.-]
132416410: cytoplasmic tRNA 2-thiolation protein 1 [K14168; EC 2.7.7.-]
CTU2 (132416336): cytoplasmic tRNA 2-thiolation protein 2 [K14169]
132426585: molybdopterin synthase sulfur carrier subunit [K21232]
